A KEGG organism pathway
Organism: Thermomonas carbonis (Prokaryotes > Bacteria > other Gammaproteobacteria > Thermomonas)
Derived from the reference map by orthology, which does not show that the pathway is active here.

## Reaction sequence 1 (genes listed for only part of it)
1. D-Erythrose 4-phosphate <=> 4-Phospho-D-erythronate. Reaction R01825. No gene is listed for this step.
2. 4-Phospho-D-erythronate <=> 2-Oxo-3-hydroxy-4-phosphobutanoate. Reaction R04210. No gene is listed for this step.
3. 2-Oxo-3-hydroxy-4-phosphobutanoate <=> O-Phospho-4-hydroxy-L-threonine. O-Phospho-4-hydroxy-L-threonine + 2-Oxoglutarate <=> 2-Oxo-3-hydroxy-4-phosphobutanoate + L-Glutamate (R05085, EC 2.6.1.52). Catalysed by phosphoserine aminotransferase: serC (H9L16_11545).
4. O-Phospho-4-hydroxy-L-threonine => 2-Amino-3-oxo-4-phosphonooxybutyrate. O-Phospho-4-hydroxy-L-threonine + NAD+ <=> 2-Amino-3-oxo-4-phosphonooxybutyrate + NADH + H+ (R05681, EC 1.1.1.262). Catalysed by 4-hydroxythreonine-4-phosphate dehydrogenase: pdxA (H9L16_08780).
5. 2-Amino-3-oxo-4-phosphonooxybutyrate => 3-Amino-2-oxopropyl phosphate. 2-Amino-3-oxo-4-phosphonooxybutyrate <=> 3-Amino-2-oxopropyl phosphate + CO2 (R07406, EC 1.1.1.262). Catalysed by 4-hydroxythreonine-4-phosphate dehydrogenase: pdxA.
6. 3-Amino-2-oxopropyl phosphate => Pyridoxine phosphate. 3-Amino-2-oxopropyl phosphate + 1-Deoxy-D-xylulose 5-phosphate <=> Pyridoxine phosphate + Orthophosphate + 2 H2O (R05838, EC 2.6.99.2). Catalysed by pyridoxine 5-phosphate synthase: H9L16_05280.
7. Pyridoxine phosphate => Pyridoxal phosphate. Pyridoxine phosphate + Oxygen <=> Hydrogen peroxide + Pyridoxal phosphate (R00278, EC 1.4.3.5). Catalysed by pyridoxamine 5'-phosphate oxidase: pdxH (H9L16_01545).

## Further reactions
  O-Phospho-4-hydroxy-L-threonine => 4-Hydroxy-L-threonine. O-Phospho-4-hydroxy-L-threonine + H2O <=> 4-Hydroxy-L-threonine + Orthophosphate (R05086, EC 4.2.3.1). Catalysed by threonine synthase: thrC (H9L16_10935).
  Pyridoxine <=> Pyridoxal. Pyridoxine + Oxygen <=> Pyridoxal + Hydrogen peroxide (R01711, EC 1.4.3.5). Catalysed by pyridoxamine 5'-phosphate oxidase: pdxH.
  Pyridoxamine phosphate => Pyridoxal phosphate. Pyridoxamine phosphate + H2O + Oxygen <=> Pyridoxal phosphate + Ammonia + Hydrogen peroxide (R00277, EC 1.4.3.5). Catalysed by pyridoxamine 5'-phosphate oxidase: pdxH.
  Pyridoxamine <=> Pyridoxal. Pyridoxamine + H2O + Oxygen <=> Pyridoxal + Ammonia + Hydrogen peroxide (R01710, EC 1.4.3.5). Catalysed by pyridoxamine 5'-phosphate oxidase: pdxH.

Name of this pathway: Vitamin B6 metabolism - Thermomonas carbonis
KEGG pathway tcn00750
Class: Metabolism > Metabolism of cofactors and vitamins
